AGORA2 Streptococcus mitis ATCC 6249: Beta-alanine metabolism
Organism: Streptococcus mitis ATCC 6249
5 reactions and 9 genes.

reaction | equation | compartment | EC | gene rule | PMID
22IDPOR: 2,2-iminodipropanoate:NAD+ oxidoreductase (L-alanine-forming) | Alanopine + Water + Nicotinamide adenine dinucleotide ⇌ L-alanine + proton + Nicotinamide adenine dinucleotide - reduced + Pyruvate | cytosol | - | WP_000089957.1 | -
CEBALAOR: N-(D-1-carboxyethyl)-beta-alanine:NAD+ oxidoreductase(beta-alanine-forming) | beta-Alanopine + Water + Nicotinamide adenine dinucleotide ⇌ beta-alanine + proton + Nicotinamide adenine dinucleotide - reduced + Pyruvate | cytosol | - | HMPREF8571_RS04855 or HMPREF8571_RS09005 or WP_000162499.1 | -
BAMHH: beta-Alanyl-N(pai)-methyl-L-histidine hydrolase | Anserine + Water ⇌ 3-Methylhistidine + beta-alanine | cytosol | - | HMPREF8571_RS05200 | -
NABALAAH: N-Acetyl-beta-alanine amidohydrolase | Water + N-Acetyl-beta-alanine ⇌ Acetate + beta-alanine | cytosol | - | HMPREF8571_RS10820 or WP_001134433.1 | -
ABUTD: Aminobutyraldehyde Dehydrogenase | 4-Aminobutanal + Water + Nicotinamide adenine dinucleotide → 4-Aminobutanoate + 2 proton + Nicotinamide adenine dinucleotide - reduced | cytosol | 1.2.1.-, 1.2.1.19, 1.2.1.3 | HMPREF8571_RS07015 or WP_000542459.1 | -

Genes: WP_000089957.1, HMPREF8571_RS07015, WP_000542459.1, HMPREF8571_RS05200, HMPREF8571_RS04855, HMPREF8571_RS09005, WP_000162499.1, HMPREF8571_RS10820, WP_001134433.1